Organism: Elaeis guineensis
Source: MapMan bin assignment (PLAZA 5.0)

Protein factor (1):
p5.00_sc00025_p0078

Protein factor (2):
p5.00_sc00027_p0074, p5.00_sc00136_p0011

Protein factor (1):
p5.00_sc00055_p0034

MapMan bin: RNA processing > pre-mRNA splicing > U2-type-intron-specific major spliceosome > U4/U6 U5 small nuclear ribonucleoprotein particle (snRNP)
Identifier: 16.2.1.5
Parent bin: RNA processing > pre-mRNA splicing > U2-type-intron-specific major spliceosome
Child terms with annotated genes: RNA processing > pre-mRNA splicing > U2-type-intron-specific major spliceosome > U4/U6 U5 small nuclear ribonucleoprotein particle (snRNP) > protein factor (SNU23) (1); RNA processing > pre-mRNA splicing > U2-type-intron-specific major spliceosome > U4/U6 U5 small nuclear ribonucleoprotein particle (snRNP) > protein factor (PRPF3) (2); RNA processing > pre-mRNA splicing > U2-type-intron-specific major spliceosome > U4/U6 U5 small nuclear ribonucleoprotein particle (snRNP) > protein factor (USP39) (1)
